# Cobalamin transport and metabolism - Geobacillus subterraneus
KEGG pathway gsr04980
Organism: Geobacillus subterraneus (Prokaryotes > Bacteria > Bacilli > Geobacillus)
Projected from a reference pathway through KEGG orthologs, so not all of it need apply to this organism.
Class: Organismal Systems > Digestive system

[Interactions and regulation (reference wiring, genes placed by orthology)]
- GS3922_04770 [MMAB] activates Cob(II)alamin by binding.
- Cobamide coenzyme activates GS3922_04300 [MUT]/GS3922_04305 [MUT].
- Cobamide coenzyme binds GS3922_04310 [MMAA].
- GS3922_04310 [MMAA] binds GS3922_04300 [MUT]/GS3922_04305 [MUT].

[Genes]
- GS3922_04770: cobalamin adenosyltransferase [K00798; EC 2.5.1.17]
- GS3922_04310: transporter [K07588; EC 3.6.5.-]
- GS3922_04300: methylmalonyl-CoA mutase [K01847; EC 5.4.99.2]
- GS3922_04305: methylmalonyl-CoA mutase [K01847; EC 5.4.99.2]
- GS3922_12365: methionine synthase [K00548; EC 2.1.1.13]
